# Two-component system - Acinetobacter johnsonii
KEGG pathway ajo02020
Organism: Acinetobacter johnsonii (Prokaryotes > Bacteria > other Gammaproteobacteria > Acinetobacter)
Derived from the reference map by orthology, which does not show that the pathway is active here.
Class: Environmental Information Processing > Signal transduction

Two-component signal transduction systems enable bacteria to sense, respond, and adapt to changes in their environment or in their intracellular state. Each two-component system consists of a sensor protein-histidine kinase (HK) and a response regulator (RR). In the prototypical two-component pathway, the sensor HK phosphorylates its own conserved His residue in response to a signal(s) in the environment. Subsequently, the phosphoryl group of HK is transferred onto a specific Asp residue on the RR. The activated RR can then effect changes in cellular physiology, often by regulating gene expression. Two-component pathways thus often enable cells to sense and respond to stimuli by inducing changes in transcription.

[Interactions and regulation (reference wiring, genes placed by orthology)]
- Orthophosphate is linked to RZ95_00455 [phoR] (relation type not given).
- RZ95_00455 [phoR] activates RZ95_00460 [phoB] by phosphorylation.
- RZ95_00460 [phoB] induces expression of RZ95_11500 [ALP].
- Potassium cation is linked to RZ95_01345 [envZ] (relation type not given).
- RZ95_01345 [envZ] activates RZ95_01350 [ompR] by phosphorylation.
- RZ95_03770 [rstB] activates RZ95_03765 [rstA] by phosphorylation.
- RZ95_05340 [csrA] induces expression of RZ95_14035 [barA].
- RZ95_14035 [barA] activates sirA by phosphorylation.
- Copper is linked to RZ95_00980 [cusS] (relation type not given).
- RZ95_00980 [cusS] activates RZ95_00975 [cusR] by phosphorylation.
- RZ95_02875 [baeS] activates RZ95_02880 [baeR] by phosphorylation.
- L-Noradrenaline/L-Adrenaline activates RZ95_12430 [qseC].
- RZ95_12430 [qseC] activates RZ95_12435 [qseB] by phosphorylation.
- Potassium cation activates RZ95_14120 [kdpD].
- RZ95_14120 [kdpD] activates RZ95_14115 [kdpE] by phosphorylation.
- RZ95_14115 [kdpE] induces expression of RZ95_14135 [kdpA], RZ95_14130 [kdpB] and RZ95_14125 [kdpC].
- Nitrogen is linked to RZ95_06330 [glnL] (relation type not given).
- RZ95_06330 [glnL] activates glnG by phosphorylation.
- glnG induces expression of glnA.
- RZ95_15805 [pilS] activates the complex of RZ95_15810 [pilR] + RZ95_13725 [rpoN] by phosphorylation.
- L-Noradrenaline/L-Adrenaline is linked to RZ95_12430 [qseC] (relation type not given).
- The complex of RZ95_12175 [pilJ] + RZ95_12180 [pilI] activates RZ95_12190 [pilG] and RZ95_12185 [pilH] by phosphorylation.
- RZ95_15695 [algZ] activates RZ95_15690 [algR] by phosphorylation.

[Genes]
- RZ95_00455: histidine kinase [K07636; EC 2.7.13.3]
- RZ95_00460: chemotaxis protein CheY [K07657]
- RZ95_11500: alkaline phosphatase [K01077; EC 3.1.3.1]
- RZ95_04435: alkaline phosphatase [K01113; EC 3.1.3.1]
- RZ95_10545: phosphonate ABC transporter substrate-binding protein [K02040]
- RZ95_01345: histidine kinase [K07638; EC 2.7.13.3]
- RZ95_01350: chemotaxis protein CheY [K07659]
- RZ95_03770: histidine kinase [K07639; EC 2.7.13.3]
- RZ95_03765: chemotaxis protein CheY [K07661]
- RZ95_02875: histidine kinase [K07642; EC 2.7.13.3]
- RZ95_02880: hypothetical protein [K07664]
- RZ95_00980: histidine kinase [K07644; EC 2.7.13.3]
- RZ95_00975: transcriptional regulator [K07665]
- RZ95_07025: hydroxyisourate hydrolase [K07127; EC 3.5.2.17]
- RZ95_12430: histidine kinase [K07645; EC 2.7.13.3]
- RZ95_12435: transcriptional regulator [K07666]
- RZ95_14120: histidine kinase [K07646; EC 2.7.13.3]
- RZ95_14115: transcriptional regulator [K07667]
- RZ95_14135: potassium ABC transporter ATPase [K01546]
- RZ95_14130: potassium-transporting ATPase subunit B [K01547; EC 7.2.2.6]
- RZ95_14125: potassium-transporting ATPase subunit C [K01548]
- RZ95_00005: chromosomal replication initiation protein [K02313]
- RZ95_02180: vancomycin resistance protein [K18346]
- RZ95_16325: malate dehydrogenase [K00027; EC 1.1.1.38]
- RZ95_15695: alginate biosynthesis protein [K08082; EC 2.7.13.3]
- RZ95_15690: chemotaxis protein CheY [K08083]
- RZ95_14035: chemotaxis protein CheY [K07678; EC 2.7.13.3]
- sirA (RZ95_15800): response regulator [K07689]
- RZ95_05340: carbon storage regulator [K03563]
- RZ95_02570: protein CsuC [K07346]
- RZ95_02575: hypothetical protein [K07347]
- RZ95_19040: hypothetical protein [K07347]
- RZ95_09835: protein-PII uridylyltransferase [K00990; EC 2.7.7.59]
- RZ95_06330: histidine kinase [K07708; EC 2.7.13.3]
- glnG (RZ95_06325): nitrogen regulation protein NR(I) [K07712]
- glnA (RZ95_04645): glutamine synthetase [K01915; EC 6.3.1.2]
- RZ95_05470: Short chain fatty acid transporter [K02106]
- RZ95_03235: acetyl-CoA acetyltransferase [K00626; EC 2.3.1.9]
- RZ95_03280: acetyl-CoA acetyltransferase [K00626; EC 2.3.1.9]
- RZ95_07770: acetyl-CoA acetyltransferase [K00626; EC 2.3.1.9]
- RZ95_08990: acetyl-CoA acetyltransferase [K00626; EC 2.3.1.9]
- RZ95_18270: acetyl-CoA acetyltransferase [K00626; EC 2.3.1.9]
- RZ95_05235: C4-dicarboxylate transporter [K11103]
- RZ95_15805: histidine kinase [K02668; EC 2.7.13.3]
- RZ95_15810: chemotaxis protein CheY [K02667]
- RZ95_13725: DNA-directed RNA polymerase subunit N [K03092]
- RZ95_12175: chemotaxis protein [K02660]
- RZ95_12180: twitching motility protein PilT [K02659]
- RZ95_12190: pilus assembly protein PilG [K02657]
- RZ95_12185: chemotaxis protein CheY [K02658]
- artP (RZ95_12405): arginine transporter ATP-binding subunit [K10004; EC 7.4.2.1]
- RZ95_12400: amino acid ABC transporter permease [K10002]
- RZ95_12395: amino acid ABC transporter permease [K10003]
- RZ95_12390: ABC transporter [K10001]
- RZ95_08805: glutaminase [K05597; EC 3.5.1.38]
- RZ95_05420: transcriptional regulator [K10914]
- RZ95_09810: cyclic nucleotide-binding protein [K10914]
- RZ95_06825: cytochrome d terminal oxidase subunit 1 [K00425; EC 7.1.1.7]
- RZ95_12885: cytochrome D ubiquinol oxidase subunit I [K00425; EC 7.1.1.7]
- RZ95_14165: cytochrome D ubiquinol oxidase subunit I [K00425; EC 7.1.1.7]
- RZ95_06820: cytochrome d ubiquinol oxidase subunit 2 [K00426; EC 7.1.1.7]
- RZ95_12890: ubiquinol oxidase subunit II [K00426; EC 7.1.1.7]
- RZ95_14170: ubiquinol oxidase subunit II [K00426; EC 7.1.1.7]
- RZ95_06815: membrane protein [K00424; EC 7.1.1.7]
- RZ95_04820: transporter [K12340]
- RZ95_15715: RND transporter [K12340]
- RZ95_16680: membrane protein [K01991]
- RZ95_07810: protein tyrosine phosphatase [K25307; EC 3.1.3.48]
- RZ95_16685: protein tyrosine phosphatase [K25307; EC 3.1.3.48]
- RZ95_16690: tyrosine protein kinase [K16692; EC 2.7.10.3]
